A KEGG organism pathway
Organism: Azospirillum thiophilum (Prokaryotes > Bacteria > Alphaproteobacteria > Azospirillum)
Derived from the reference map by orthology, which does not show that the pathway is active here.

## Reaction sequence 1 (genes listed for only part of it)
1. Phenylacetic acid => Phenylacetyl-CoA. ATP + Phenylacetic acid + CoA <=> AMP + Diphosphate + Phenylacetyl-CoA (R02539, EC 6.2.1.30). Catalysed by phenylacetate-CoA ligase: AL072_23970, AL072_27970.
2. Phenylacetyl-CoA => 2-(1,2-Epoxy-1,2-dihydrophenyl)acetyl-CoA. Phenylacetyl-CoA + Oxygen + NADPH + H+ <=> 2-(1,2-Epoxy-1,2-dihydrophenyl)acetyl-CoA + H2O + NADP+ (R09838, EC 1.14.13.149). Catalysed by ring-1,2-phenylacetyl-CoA epoxidase subunit PaaA: AL072_24020; ring-1,2-phenylacetyl-CoA epoxidase subunit PaaB: paaB (AL072_24015); ring-1,2-phenylacetyl-CoA epoxidase subunit PaaC: AL072_24010; ring-1,2-phenylacetyl-CoA epoxidase subunit PaaD: AL072_24005; ring-1,2-phenylacetyl-CoA epoxidase subunit PaaE: AL072_24000.
3. 2-(1,2-Epoxy-1,2-dihydrophenyl)acetyl-CoA <=> 2-Oxepin-2(3H)-ylideneacetyl-CoA (R09837, EC 5.3.3.18). Catalysed by 2-(1,2-epoxy-1,2-dihydrophenyl)acetyl-CoA isomerase: AL072_23990, AL072_27155.
4. 2-Oxepin-2(3H)-ylideneacetyl-CoA => 3-Oxo-5,6-dehydrosuberyl-CoA semialdehyde. Reaction R09836. No gene is listed for this step.
5. 3-Oxo-5,6-dehydrosuberyl-CoA semialdehyde => 3-Oxo-5,6-dehydrosuberyl-CoA. Reaction R09820. No gene is listed for this step.
6. 3-Oxo-5,6-dehydrosuberyl-CoA => 5-Carboxy-2-pentenoyl-CoA. 3-Oxo-5,6-dehydrosuberyl-CoA + CoA <=> 5-Carboxy-2-pentenoyl-CoA + Acetyl-CoA (R09839, EC 2.3.1.223). Catalysed by 2-(1,2-epoxy-1,2-dihydrophenyl)acetyl-CoA isomerase: AL072_23990, AL072_27155.
7. 5-Carboxy-2-pentenoyl-CoA => (3S)-3-Hydroxyadipyl-CoA. 5-Carboxy-2-pentenoyl-CoA + H2O <=> (3S)-3-Hydroxyadipyl-CoA (R06942, EC 4.2.1.17). Catalysed by enoyl-CoA hydratase: AL072_03910.
8. (3S)-3-Hydroxyadipyl-CoA => 3-Oxoadipyl-CoA. (3S)-3-Hydroxyadipyl-CoA + NAD+ <=> 3-Oxoadipyl-CoA + NADH + H+ (R06941, EC 1.1.1.157). Catalysed by 3-hydroxybutyryl-CoA dehydrogenase: AL072_16230, AL072_16305, AL072_16320, AL072_16325, AL072_16510, AL072_23985, AL072_28615, AL072_30080.
9. 3-Oxoadipyl-CoA => Succinyl-CoA. Reaction R00829. No gene is listed for this step.

## Further reactions
trans-3-Hydroxycinnamate => trans-2,3-Dihydroxycinnamate. trans-3-Hydroxycinnamate + Oxygen + NADH + H+ <=> trans-2,3-Dihydroxycinnamate + H2O + NAD+ (R06787, EC 1.14.13.127). Catalysed by 3-(3-hydroxy-phenyl)propionate hydroxylase: AL072_06585.
2-Hydroxy-2,4-pentadienoate => 4-Hydroxy-2-oxopentanoate. 2-Hydroxy-2,4-pentadienoate + H2O <=> 4-Hydroxy-2-oxopentanoate (R02601, EC 4.2.1.80). Catalysed by 2-keto-4-pentenoate hydratase: AL072_29115.
3-(3-Hydroxyphenyl)propanoic acid => 3-(2,3-Dihydroxyphenyl)propanoate. 3-(3-Hydroxyphenyl)propanoic acid + Oxygen + NADH + H+ <=> 3-(2,3-Dihydroxyphenyl)propanoate + H2O + NAD+ (R06786, EC 1.14.13.127). Catalysed by 3-(3-hydroxy-phenyl)propionate hydroxylase: AL072_06585.
Phenylacetyl-CoA => Phenylacetic acid. Phenylacetyl-CoA + H2O <=> Phenylacetic acid + CoA (R09840, EC 3.1.2.-). Catalysed by acyl-CoA thioesterase: AL072_23980.
Phenyllactate <=> Phenylpyruvate. Phenyllactate + NAD+ <=> Phenylpyruvate + NADH + H+ (R01370, EC 1.1.1.237). Catalysed by hydroxycarboxylate dehydrogenase B: AL072_27750.
Phenylpyruvate <=> L-Phenylalanine. L-Phenylalanine + 2-Oxoglutarate <=> Phenylpyruvate + L-Glutamate (R00694, EC 2.6.1.1, 2.6.1.57, 2.6.1.9). Catalysed by aspartate aminotransferase: AL072_05305; histidinol-phosphate aminotransferase: AL072_13290, AL072_20525; aromatic-amino-acid transaminase: AL072_17280.
D-Phenylalanine => Phenylpyruvate. D-Phenylalanine + H2O + Quinone <=> Phenylpyruvate + Ammonia + Hydroquinone (R01374, EC 1.4.5.1). Catalysed by D-amino-acid dehydrogenase: AL072_28780.
Phenylpyruvate => 2-Hydroxyphenylacetate. Phenylpyruvate + Oxygen <=> 2-Hydroxyphenylacetate + CO2 (R01372, EC 1.13.11.27). Catalysed by 4-hydroxyphenylpyruvate dioxygenase: AL072_25515.
D-Phenylalanine <=> Phenylpyruvate. D-Phenylalanine + 2-Oxoglutarate <=> Phenylpyruvate + D-Glutamate (R01582, EC 2.6.1.21). Catalysed by D-alanine transaminase: AL072_18025.
2-Phenylacetamide => Phenylacetic acid. 2-Phenylacetamide + H2O <=> Phenylacetic acid + Ammonia (R02540, EC 3.5.1.4). Catalysed by amidase: AL072_16830, AL072_30310, amiE (AL072_30715).
Phenyllactate <=> Phenylpyruvate. Phenyllactate + NADP+ <=> Phenylpyruvate + NADPH + H+ (R01371, EC 1.1.1.237). Catalysed by hydroxycarboxylate dehydrogenase B: AL072_27750.

This pathway is Phenylalanine metabolism - Azospirillum thiophilum.
KEGG pathway ati00360
Class: Metabolism > Amino acid metabolism
